Arginine and proline metabolism - Wolbachia sp. wRi
KEGG pathway wri00330
Organism: Wolbachia sp. wRi (Prokaryotes > Bacteria > Alphaproteobacteria > Wolbachia)
Genes are placed on KEGG's reference pathway by orthology. The organism may not use every step.
Class: Metabolism > Amino acid metabolism

## Proline degradation, proline => glutamate (module M00970, complete in this genome)
1) L-Proline => (S)-1-Pyrroline-5-carboxylate. L-Proline + Quinone <=> (S)-1-Pyrroline-5-carboxylate + Hydroquinone (R01253, EC 1.5.5.2). Catalysed by RHH-type transcriptional regulator, proline utilization regulon repressor / proline dehydrogenase / delta 1-pyrroline-5-carboxylate dehydrogenase: putA (WRi_001480).
2) (S)-1-Pyrroline-5-carboxylate <=> L-Glutamate 5-semialdehyde. L-Glutamate 5-semialdehyde <=> (S)-1-Pyrroline-5-carboxylate + H2O (R03314). Non-enzymatic.
3) L-Glutamate 5-semialdehyde => L-Glutamate. L-Glutamate 5-semialdehyde + NADP+ + H2O <=> L-Glutamate + NADPH + H+ (R13148, EC 1.2.1.88). Catalysed by RHH-type transcriptional regulator, proline utilization regulon repressor / proline dehydrogenase / delta 1-pyrroline-5-carboxylate dehydrogenase: putA.

## Further reactions
  L-Glutamate 5-semialdehyde => L-Glutamate. L-Glutamate 5-semialdehyde + NAD+ + H2O <=> L-Glutamate + NADH + H+ (R00245, EC 1.2.1.88). Catalysed by RHH-type transcriptional regulator, proline utilization regulon repressor / proline dehydrogenase / delta 1-pyrroline-5-carboxylate dehydrogenase: putA.
  (S)-1-Pyrroline-5-carboxylate => L-Glutamate. (S)-1-Pyrroline-5-carboxylate + NAD+ + 2 H2O <=> L-Glutamate + NADH + H+ (R00707, EC 1.2.1.88). Catalysed by RHH-type transcriptional regulator, proline utilization regulon repressor / proline dehydrogenase / delta 1-pyrroline-5-carboxylate dehydrogenase: putA.
  L-4-Hydroxyglutamate semialdehyde => L-erythro-4-Hydroxyglutamate. L-erythro-4-Hydroxyglutamate + NADH + H+ <=> L-4-Hydroxyglutamate semialdehyde + NAD+ + H2O (R05051, EC 1.2.1.88). Catalysed by RHH-type transcriptional regulator, proline utilization regulon repressor / proline dehydrogenase / delta 1-pyrroline-5-carboxylate dehydrogenase: putA.
  L-erythro-4-Hydroxyglutamate => (4R)-4-Hydroxy-2-oxoglutarate. L-erythro-4-Hydroxyglutamate + 2-Oxoglutarate <=> (4R)-4-Hydroxy-2-oxoglutarate + L-Glutamate (R05052, EC 2.6.1.1). Catalysed by aspartate aminotransferase: WRi_009850.
  L-1-Pyrroline-3-hydroxy-5-carboxylate => L-erythro-4-Hydroxyglutamate. L-1-Pyrroline-3-hydroxy-5-carboxylate + NAD+ + 2 H2O <=> L-erythro-4-Hydroxyglutamate + NADH + H+ (R04444, EC 1.2.1.88). Catalysed by RHH-type transcriptional regulator, proline utilization regulon repressor / proline dehydrogenase / delta 1-pyrroline-5-carboxylate dehydrogenase: putA.
  L-1-Pyrroline-3-hydroxy-5-carboxylate => L-erythro-4-Hydroxyglutamate. L-1-Pyrroline-3-hydroxy-5-carboxylate + NADP+ + 2 H2O <=> L-erythro-4-Hydroxyglutamate + NADPH + H+ (R04445, EC 1.2.1.88). Catalysed by RHH-type transcriptional regulator, proline utilization regulon repressor / proline dehydrogenase / delta 1-pyrroline-5-carboxylate dehydrogenase: putA.

## Modules complete in this genome
  Proline degradation, proline => glutamate (M00970)
